# Inositol phosphate metabolism - Lagenorhynchus albirostris (white-beaked dolphin)
KEGG pathway lalb00562
Organism: Lagenorhynchus albirostris (white-beaked dolphin) (Eukaryotes > Animals > Mammals > Artiodactyla)
Derived from the reference map by orthology, which does not show that the pathway is active here.
Class: Metabolism > Carbohydrate metabolism

Inositol phosphate metabolism, PI=> PIP2 => Ins(1,4,5)P3 => Ins(1,3,4,5)P4 (module M00130, complete in this genome):
(1) 1-Phosphatidyl-D-myo-inositol => 1-Phosphatidyl-1D-myo-inositol 4-phosphate. ATP + 1-Phosphatidyl-D-myo-inositol <=> ADP + 1-Phosphatidyl-1D-myo-inositol 4-phosphate (R03361, EC 2.7.1.67). Catalysed by phosphatidylinositol 4-kinase A: PI4KA (132503927); phosphatidylinositol 4-kinase type 2: PI4K2A (132507548), PI4K2B (132519919); phosphatidylinositol 4-kinase B: PI4KB (132514084).
(2) 1-Phosphatidyl-1D-myo-inositol 4-phosphate => 1-Phosphatidyl-D-myo-inositol 4,5-bisphosphate. ATP + 1-Phosphatidyl-1D-myo-inositol 4-phosphate <=> ADP + 1-Phosphatidyl-D-myo-inositol 4,5-bisphosphate (R03469, EC 2.7.1.68). Catalysed by 1-phosphatidylinositol-4-phosphate 5-kinase: PIP5K1A (132514235), PIP5K1C (132517789), PIP5K1B (132523605); phosphatidylinositol-4-phosphate 5-kinase-like protein 1: PIP5KL1 (132522742).
(3) 1-Phosphatidyl-D-myo-inositol 4,5-bisphosphate => D-myo-Inositol 1,4,5-trisphosphate. 1-Phosphatidyl-D-myo-inositol 4,5-bisphosphate + H2O <=> D-myo-Inositol 1,4,5-trisphosphate + 1,2-Diacyl-sn-glycerol (R03435, EC 3.1.4.11). Catalysed by phosphatidylinositol phospholipase C, gamma-1: PLCG1 (132506479); phosphatidylinositol phospholipase C, delta: PLCD3 (132510768), PLCD4 (132522096), PLCD1 (132527156); phosphatidylinositol phospholipase C, beta: PLCB4 (132504838), PLCB1 (132505000), PLCB2 (132519210), PLCB3 (132525685); phosphatidylinositol phospholipase C, gamma-2: PLCG2 (132509732); phosphatidylinositol phospholipase C, epsilon: PLCE1 (132507435); phosphatidylinositol phospholipase C, zeta: PLCZ1 (132529097); phosphatidylinositol phospholipase C, eta: PLCH2 (132515311), PLCH1 (132520950).
(4) D-myo-Inositol 1,4,5-trisphosphate => 1D-myo-Inositol 1,3,4,5-tetrakisphosphate. ATP + D-myo-Inositol 1,4,5-trisphosphate <=> ADP + 1D-myo-Inositol 1,3,4,5-tetrakisphosphate (R03433, EC 2.7.1.127). Catalysed by 1D-myo-inositol-triphosphate 3-kinase: ITPKB (132508158), ITPKC (132510083), ITPKA (132531204).

Inositol phosphate metabolism, Ins(1,3,4,5)P4 => Ins(1,3,4)P3 => myo-inositol (module M00131, complete in this genome):
(1) 1D-myo-Inositol 1,3,4,5-tetrakisphosphate => 1D-myo-Inositol 1,3,4-trisphosphate. 1D-myo-Inositol 1,3,4,5-tetrakisphosphate + H2O <=> 1D-myo-Inositol 1,3,4-trisphosphate + Orthophosphate (R03430, EC 3.1.3.56). Catalysed by inositol polyphosphate 5-phosphatase INPP5A: INPP5A (132506693); inositol polyphosphate 5-phosphatase INPP5J/K: INPP5J (132504201), INPP5K (132511466).
(2) 1D-myo-Inositol 1,3,4-trisphosphate => D-myo-Inositol 3,4-bisphosphate. 1D-myo-Inositol 1,3,4-trisphosphate + H2O <=> D-myo-Inositol 3,4-bisphosphate + Orthophosphate (R03427, EC 3.1.3.57). Catalysed by inositol polyphosphate 1-phosphatase: INPP1 (132522221).
(3) D-myo-Inositol 3,4-bisphosphate => 1D-myo-Inositol 3-phosphate. D-myo-Inositol 3,4-bisphosphate + H2O <=> 1D-myo-Inositol 3-phosphate + Orthophosphate (R04372, EC 3.1.3.66). Catalysed by inositol polyphosphate-4-phosphatase: INPP4B (132519685), INPP4A (132531235).
(4) 1D-myo-Inositol 3-phosphate => myo-Inositol. 1D-myo-Inositol 3-phosphate + H2O <=> myo-Inositol + Orthophosphate (R01187, EC 3.1.3.25). Catalysed by myo-inositol-1(or 4)-monophosphatase: 132507942, IMPA1 (132508131), IMPA2 (132532299).

Inositol phosphate metabolism, Ins(1,3,4)P3 => phytate (module M00132, complete in this genome):
(1) 1D-myo-Inositol 1,3,4-trisphosphate => 1D-myo-Inositol 1,3,4,6-tetrakisphosphate. ATP + 1D-myo-Inositol 1,3,4-trisphosphate <=> ADP + 1D-myo-Inositol 1,3,4,6-tetrakisphosphate (R03429, EC 2.7.1.159). Catalysed by inositol-1,3,4-trisphosphate 5/6-kinase / inositol-tetrakisphosphate 1-kinase: ITPK1 (132529912).
(2) 1D-myo-Inositol 1,3,4,6-tetrakisphosphate => 1D-myo-Inositol 1,3,4,5,6-pentakisphosphate. ATP + 1D-myo-Inositol 1,3,4,6-tetrakisphosphate <=> ADP + 1D-myo-Inositol 1,3,4,5,6-pentakisphosphate (R03478, EC 2.7.1.140). Catalysed by inositol-polyphosphate multikinase: IPMK (132507006).
(3) 1D-myo-Inositol 1,3,4,5,6-pentakisphosphate => Phytic acid. Phytic acid + ADP <=> 1D-myo-Inositol 1,3,4,5,6-pentakisphosphate + ATP (R05202, EC 2.7.1.158). Catalysed by inositol-pentakisphosphate 2-kinase: IPPK (132523802).

Further reactions:
- 1-Phosphatidyl-D-myo-inositol => Inositol 1-phosphate. 1-Phosphatidyl-D-myo-inositol + H2O <=> Inositol 1-phosphate + 1,2-Diacyl-sn-glycerol (R03332, EC 3.1.4.11). Catalysed by phosphatidylinositol phospholipase C, gamma-1: PLCG1; phosphatidylinositol phospholipase C, delta: PLCD3, PLCD4, PLCD1; phosphatidylinositol phospholipase C, beta: PLCB4, PLCB1, PLCB2, PLCB3; phosphatidylinositol phospholipase C, gamma-2: PLCG2; phosphatidylinositol phospholipase C, epsilon: PLCE1; phosphatidylinositol phospholipase C, zeta: PLCZ1; phosphatidylinositol phospholipase C, eta: PLCH2, PLCH1.
- Inositol 1-phosphate => myo-Inositol. Inositol 1-phosphate + H2O <=> myo-Inositol + Orthophosphate (R01185, EC 3.1.3.25). Catalysed by myo-inositol-1(or 4)-monophosphatase: 132507942, IMPA1, IMPA2.
- 3-Oxopropanoate => Acetyl-CoA. 3-Oxopropanoate + CoA + NAD+ <=> Acetyl-CoA + CO2 + NADH + H+ (R00705, EC 1.2.1.18, 1.2.1.27). Catalysed by malonate-semialdehyde dehydrogenase (acetylating) / methylmalonate-semialdehyde dehydrogenase: ALDH6A1 (132514430).
- 3-Oxopropanoate => Acetyl-CoA. 3-Oxopropanoate + CoA + NADP+ <=> Acetyl-CoA + CO2 + NADPH + H+ (R00706, EC 1.2.1.18). Catalysed by malonate-semialdehyde dehydrogenase (acetylating) / methylmalonate-semialdehyde dehydrogenase: ALDH6A1.
- Glycerone phosphate => D-Glyceraldehyde 3-phosphate. D-Glyceraldehyde 3-phosphate <=> Glycerone phosphate (R01015, EC 5.3.1.1). Catalysed by triosephosphate isomerase (TIM): TPI1 (132529919).
- myo-Inositol => D-Glucuronate. myo-Inositol + Oxygen <=> D-Glucuronate + H2O (R01184, EC 1.13.99.1). Catalysed by inositol oxygenase: MIOX (132529229).
- myo-Inositol => 1-Phosphatidyl-D-myo-inositol. CDP-diacylglycerol + myo-Inositol <=> CMP + 1-Phosphatidyl-D-myo-inositol (R01802, EC 2.7.8.11). Catalysed by CDP-diacylglycerol--inositol 3-phosphatidyltransferase: CDIPT (132505766).
- 1-Phosphatidyl-D-myo-inositol => 1-Phosphatidyl-1D-myo-inositol 3-phosphate. ATP + 1-Phosphatidyl-D-myo-inositol <=> ADP + 1-Phosphatidyl-1D-myo-inositol 3-phosphate (R03362, EC 2.7.1.137, 2.7.1.154). Catalysed by phosphatidylinositol 3-kinase: PIK3C3 (132532155); phosphatidylinositol-4-phosphate 3-kinase: PIK3C2B (132508839), PIK3C2A (132525974), PIK3C2G (132529796).
- 1-Phosphatidyl-1D-myo-inositol 3-phosphate => 1-Phosphatidyl-D-myo-inositol. 1-Phosphatidyl-1D-myo-inositol 3-phosphate + H2O <=> 1-Phosphatidyl-D-myo-inositol + Orthophosphate (R03363, EC 3.1.3.64, 3.1.3.67). Catalysed by myotubularin: MTM1 (132513639); phosphatidylinositol-3,4,5-trisphosphate 3-phosphatase and dual-specificity protein phosphatase PTEN: PTEN (132506928).
- Phosphatidylinositol-3,4,5-trisphosphate => 1-Phosphatidyl-D-myo-inositol 4,5-bisphosphate. Phosphatidylinositol-3,4,5-trisphosphate + H2O <=> 1-Phosphatidyl-D-myo-inositol 4,5-bisphosphate + Orthophosphate (R04513, EC 3.1.3.67). Catalysed by phosphatidylinositol-3,4,5-trisphosphate 3-phosphatase and dual-specificity protein phosphatase PTEN: PTEN.
- 1-Phosphatidyl-D-myo-inositol 4,5-bisphosphate => 1-Phosphatidyl-1D-myo-inositol 4-phosphate. 1-Phosphatidyl-D-myo-inositol 4,5-bisphosphate + H2O <=> 1-Phosphatidyl-1D-myo-inositol 4-phosphate + Orthophosphate (R04404, EC 3.1.3.36). Catalysed by inositol polyphosphate 5-phosphatase INPP5B/F: OCRL (132513452), INPP5B (132514927); inositol polyphosphate 5-phosphatase INPP5E: INPP5E (132523172); synaptojanin: SYNJ1 (132521304), SYNJ2 (132530937).
- 1-Phosphatidyl-1D-myo-inositol 4-phosphate => 1-Phosphatidyl-1D-myo-inositol 3,4-bisphosphate. ATP + 1-Phosphatidyl-1D-myo-inositol 4-phosphate <=> ADP + 1-Phosphatidyl-1D-myo-inositol 3,4-bisphosphate (R05795, EC 2.7.1.154). Catalysed by phosphatidylinositol-4-phosphate 3-kinase: PIK3C2B, PIK3C2A, PIK3C2G.
- 1-Phosphatidyl-1D-myo-inositol 3,4-bisphosphate => 1-Phosphatidyl-1D-myo-inositol 3-phosphate. 1-Phosphatidyl-1D-myo-inositol 3,4-bisphosphate + H2O <=> 1-Phosphatidyl-1D-myo-inositol 3-phosphate + Orthophosphate (R07299, EC 3.1.3.66). Catalysed by inositol polyphosphate-4-phosphatase: INPP4B, INPP4A.
- 1-Phosphatidyl-1D-myo-inositol 3-phosphate => 1-Phosphatidyl-1D-myo-inositol 3,5-bisphosphate. ATP + 1-Phosphatidyl-1D-myo-inositol 3-phosphate <=> ADP + 1-Phosphatidyl-1D-myo-inositol 3,5-bisphosphate (R05802, EC 2.7.1.150). Catalysed by 1-phosphatidylinositol-3-phosphate 5-kinase: PIKFYVE (132522129).
- 1-Phosphatidyl-1D-myo-inositol 3,5-bisphosphate => 1-Phosphatidyl-1D-myo-inositol 5-phosphate. 1-Phosphatidyl-1D-myo-inositol 3,5-bisphosphate + H2O <=> 1-Phosphatidyl-1D-myo-inositol 5-phosphate + Orthophosphate (R10928, EC 3.1.3.95). Catalysed by myotubularin: MTM1; myotubularin-related protein 1/2: 132504213, MTMR1 (132513842), MTMR2 (132526247); myotubularin-related protein 3/4: MTMR3 (132504358), MTMR4 (132511094); myotubularin-related protein 6/7/8: MTMR6 (132508670), MTMR7 (132512618), MTMR8 (132513152); myotubularin-related protein 14: MTMR14 (132526817).
- 1-Phosphatidyl-1D-myo-inositol 5-phosphate => 1-Phosphatidyl-D-myo-inositol 4,5-bisphosphate. ATP + 1-Phosphatidyl-1D-myo-inositol 5-phosphate <=> ADP + 1-Phosphatidyl-D-myo-inositol 4,5-bisphosphate (R05803, EC 2.7.1.149). Catalysed by 1-phosphatidylinositol-5-phosphate 4-kinase: PIP4K2B (132510851), PIP4K2A (132526872), PIP4K2C (132529379).
- 1-Phosphatidyl-D-myo-inositol 4,5-bisphosphate => Phosphatidylinositol-3,4,5-trisphosphate. ATP + 1-Phosphatidyl-D-myo-inositol 4,5-bisphosphate <=> ADP + Phosphatidylinositol-3,4,5-trisphosphate (R04545, EC 2.7.1.153). Catalysed by phosphatidylinositol-4,5-bisphosphate 3-kinase catalytic subunit alpha/beta/delta: PIK3CD (132515254), PIK3CB (132520904), PIK3CA (132521007); phosphatidylinositol-4,5-bisphosphate 3-kinase catalytic subunit gamma: PIK3CG (132524378).
- Phosphatidylinositol-3,4,5-trisphosphate => 1-Phosphatidyl-1D-myo-inositol 3,4-bisphosphate. Phosphatidylinositol-3,4,5-trisphosphate + H2O <=> 1-Phosphatidyl-1D-myo-inositol 3,4-bisphosphate + Orthophosphate (R09827, EC 3.1.3.36, 3.1.3.86). Catalysed by inositol polyphosphate 5-phosphatase INPP5B/F: OCRL, INPP5B; phosphatidylinositol-3,4,5-trisphosphate 5-phosphatase 1: INPP5D (132522005); phosphatidylinositol-3,4,5-trisphosphate 5-phosphatase 2: INPPL1 (132526091); inositol polyphosphate 5-phosphatase INPP5E: INPP5E; synaptojanin: SYNJ1, SYNJ2.
- 1-Phosphatidyl-1D-myo-inositol 3,5-bisphosphate => 1-Phosphatidyl-1D-myo-inositol 3-phosphate. 1-Phosphatidyl-1D-myo-inositol 3,5-bisphosphate + H2O <=> 1-Phosphatidyl-1D-myo-inositol 3-phosphate + Orthophosphate (R12124, EC 3.1.3.-). Catalysed by phosphatidylinositol 3,5-bisphosphate 5-phosphatase: FIG4 (132530665).
- 1-Phosphatidyl-1D-myo-inositol 4-phosphate => 1-Phosphatidyl-D-myo-inositol. 1-Phosphatidyl-1D-myo-inositol 4-phosphate + H2O <=> 1-Phosphatidyl-D-myo-inositol + Orthophosphate (R11680, EC 3.1.3.-). Catalysed by phosphatidylinositol 4-phosphatase: SACM1L (132527090); phosphatidylinositol 4-phosphatase: INPP5F (132507063).
- D-myo-Inositol 1,4,5-trisphosphate => 1D-myo-Inositol 1,4-bisphosphate. D-myo-Inositol 1,4,5-trisphosphate + H2O <=> 1D-myo-Inositol 1,4-bisphosphate + Orthophosphate (R03394, EC 3.1.3.56). Catalysed by inositol polyphosphate 5-phosphatase INPP5A: INPP5A; inositol polyphosphate 5-phosphatase INPP5J/K: INPP5J, INPP5K.
- 1D-myo-Inositol 1,4-bisphosphate => myo-Inositol 4-phosphate. 1D-myo-Inositol 1,4-bisphosphate + H2O <=> myo-Inositol 4-phosphate + Orthophosphate (R03393, EC 3.1.3.57). Catalysed by inositol polyphosphate 1-phosphatase: INPP1.
- myo-Inositol 4-phosphate => myo-Inositol. myo-Inositol 4-phosphate + H2O <=> myo-Inositol + Orthophosphate (R01186, EC 3.1.3.25). Catalysed by myo-inositol-1(or 4)-monophosphatase: 132507942, IMPA1, IMPA2.
- D-myo-Inositol 1,4,5-trisphosphate => 1D-myo-Inositol 1,4,5,6-tetrakisphosphate. ATP + D-myo-Inositol 1,4,5-trisphosphate <=> ADP + 1D-myo-Inositol 1,4,5,6-tetrakisphosphate (R05800, EC 2.7.1.151). Catalysed by inositol-polyphosphate multikinase: IPMK.
- 1D-myo-Inositol 1,4,5,6-tetrakisphosphate => 1D-myo-Inositol 1,3,4,5,6-pentakisphosphate. ATP + 1D-myo-Inositol 1,4,5,6-tetrakisphosphate <=> ADP + 1D-myo-Inositol 1,3,4,5,6-pentakisphosphate (R05801, EC 2.7.1.151). Catalysed by inositol-polyphosphate multikinase: IPMK.
- 1D-myo-Inositol 1,3,4,5-tetrakisphosphate => D-myo-Inositol 1,4,5-trisphosphate. 1D-myo-Inositol 1,3,4,5-tetrakisphosphate + H2O <=> D-myo-Inositol 1,4,5-trisphosphate + Orthophosphate (R03434, EC 3.1.3.62). Catalysed by multiple inositol-polyphosphate phosphatase / 2,3-bisphosphoglycerate 3-phosphatase: MINPP1 (132506872).
- 1D-myo-Inositol 1,3,4-trisphosphate => 1D-myo-Inositol 1,3,4,5-tetrakisphosphate. ATP + 1D-myo-Inositol 1,3,4-trisphosphate <=> ADP + 1D-myo-Inositol 1,3,4,5-tetrakisphosphate (R03428, EC 2.7.1.159). Catalysed by inositol-1,3,4-trisphosphate 5/6-kinase / inositol-tetrakisphosphate 1-kinase: ITPK1.
- Phytic acid => 1-Diphosinositol pentakisphosphate. ATP + Phytic acid <=> ADP + 1-Diphosinositol pentakisphosphate (R05799, EC 2.7.4.24). Catalysed by inositol-hexakisphosphate/diphosphoinositol-pentakisphosphate 1-kinase: PPIP5K2 (132516973), PPIP5K1 (132520095).
- 1-Diphosinositol pentakisphosphate => 1D-myo-Inositol 1,5-bis(diphosphate) 2,3,4,6-tetrakisphosphate. ATP + 1-Diphosinositol pentakisphosphate <=> ADP + 1D-myo-Inositol 1,5-bis(diphosphate) 2,3,4,6-tetrakisphosphate (R10548, EC 2.7.4.21). Catalysed by inositol-hexakisphosphate 5-kinase: IP6K1 (132527009), IP6K2 (132527038), IP6K3 (132527249).
- Phytic acid => 5-PP-InsP5. ATP + Phytic acid <=> ADP + 5-PP-InsP5 (R09087, EC 2.7.4.21). Catalysed by inositol-hexakisphosphate 5-kinase: IP6K1, IP6K2, IP6K3.
- 5-PP-InsP5 => 1D-myo-Inositol 1,5-bis(diphosphate) 2,3,4,6-tetrakisphosphate. ATP + 5-PP-InsP5 <=> ADP + 1D-myo-Inositol 1,5-bis(diphosphate) 2,3,4,6-tetrakisphosphate (R08964, EC 2.7.4.24). Catalysed by inositol-hexakisphosphate/diphosphoinositol-pentakisphosphate 1-kinase: PPIP5K2, PPIP5K1.
- D-myo-Inositol 1,3-bisphosphate => Inositol 1-phosphate. D-myo-Inositol 1,3-bisphosphate + H2O <=> Inositol 1-phosphate + Orthophosphate (R03330, EC 3.1.3.64). Catalysed by myotubularin: MTM1.
- 1D-myo-Inositol 3,4,5,6-tetrakisphosphate <=> 1D-myo-Inositol 1,3,4,5,6-pentakisphosphate. ATP + 1D-myo-Inositol 3,4,5,6-tetrakisphosphate <=> ADP + 1D-myo-Inositol 1,3,4,5,6-pentakisphosphate (R03479, EC 2.7.1.134). Catalysed by inositol-1,3,4-trisphosphate 5/6-kinase / inositol-tetrakisphosphate 1-kinase: ITPK1.
- D-Glucose 6-phosphate <=> 1D-myo-Inositol 3-phosphate (R07324, EC 5.5.1.4). Catalysed by myo-inositol-1-phosphate synthase: ISYNA1 (132517471).

Modules complete in this genome:
- Inositol phosphate metabolism, PI=> PIP2 => Ins(1,4,5)P3 => Ins(1,3,4,5)P4 (M00130)
- Inositol phosphate metabolism, Ins(1,3,4,5)P4 => Ins(1,3,4)P3 => myo-inositol (M00131)
- Inositol phosphate metabolism, Ins(1,3,4)P3 => phytate (M00132)
